Oxidative phosphorylation in Stictocladius sofour

Class: Energy metabolism. Proteins placed by automatic annotation (unreviewed entries).

Member: cytochrome-c oxidase (EC 7.1.1.9). Genes: S5FZ91, S5FZ99, S5FZC3, S5FZC9, S5G0W5, S5G0Y7, S5G187, S5G1A2, S5G1U5, S5G1V0, S5G1V9, S5G1X2, S5G1Z5, S5G229, S5G234, S5G8H5, S5G8M0, S5G8M6, S5G8R3, S5GB88, S5GB92, S5GBA5, S5GBE1, S5GBG3, S5GBG8
  4 Fe(II)-[cytochrome c] + O2 + 8 H(+)(in) = 4 Fe(III)-[cytochrome c] + 2 H2O + 4 H(+)(out) [RHEA:11436]
